RNA processing > organelle machinery > RNA modification > C-to-U RNA editing > PPR-type RNA editing factor activities > RNA editing factor (MEF18)
Oryza brachyantha, MapMan bin assignment (PLAZA 5.0)

Identifier: 16.11.3.3.4.13
Parent bin: RNA processing > organelle machinery > RNA modification > C-to-U RNA editing > PPR-type RNA editing factor activities

Genes assigned to this bin (1):
- LOC102713950 (pentatricopeptide repeat-containing protein At5g19020, mitochondrial)
